# DNA replication - Fontisubflavum oceani
KEGG pathway rhoc03030
Organism: Fontisubflavum oceani (Prokaryotes > Bacteria > Alphaproteobacteria > Fontisubflavum)
Derived from the reference map by orthology, which does not show that the pathway is active here.
Class: Genetic Information Processing > Replication and repair

A complex network of interacting proteins and enzymes is required for DNA replication. Generally, DNA replication follows a multistep enzymatic pathway. At the DNA replication fork, a DNA helicase (DnaB or MCM complex) precedes the DNA synthetic machinery and unwinds the duplex parental DNA in cooperation with the SSB or RPA. On the leading strand, replication occurs continuously in a 5 to 3 direction, whereas on the lagging strand, DNA replication occurs discontinuously by synthesis and joining of short Okazaki fragments. In prokaryotes, the leading strand replication apparatus consists of a DNA polymerase (pol III core), a sliding clamp (beta), and a clamp loader (gamma delta complex). The DNA primase (DnaG) is needed to form RNA primers. Normally, during replication of the lagging-strand DNA template, an RNA primer is removed either by an RNase H or by the 5 to 3 exonuclease activity of DNA pol I, and the DNA ligase joins the Okazaki fragments. In eukaryotes, three DNA polymerases (alpha, delta, and epsilon) have been identified. DNA primase forms a permanent complex with DNA polymerase alpha. PCNA and RFC function as a clamp and a clamp loader. FEN 1 and RNase H1 remove the RNA from the Okazaki fragments and DNA ligase I joins the DNA.

Genes:
QTA57_02795: exonuclease domain-containing protein [K02342; EC 2.7.7.7]
dnaE (QTA57_01470): DNA polymerase III subunit alpha [K02337; EC 2.7.7.7]
QTA57_03335: DNA polymerase III subunit gamma/tau [K02343; EC 2.7.7.7]
QTA57_11070: DNA polymerase III subunit delta' [K02341; EC 2.7.7.7]
QTA57_12035: replicative DNA helicase [K02314; EC 5.6.2.3]
QTA57_12490: single-stranded DNA-binding protein [K03111]
rnhA (QTA57_06975): ribonuclease HI [K03469; EC 3.1.26.4]
QTA57_04320: ribonuclease HII [K03470; EC 3.1.26.4]
polA (QTA57_11855): DNA polymerase I [K02335; EC 2.7.7.7]
